Organism: Calamus simplicifolius
Source: MapMan bin assignment (PLAZA 5.0)

Genes assigned to this bin (2):
- CALSI_Maker00008513
- CALSI_Maker00001421

MapMan bin: Vesicle trafficking > endocytic trafficking > Retromer-mediated protein recycling > Retromer complex > component VPS26
Identifier: 22.4.2.1.3
Parent bin: Vesicle trafficking > endocytic trafficking > Retromer-mediated protein recycling > Retromer complex
